Organism: Erigeron canadensis
Source: MapMan bin assignment (PLAZA 5.0)

Genes assigned to this bin (1):
- ECA246G1902

MapMan bin: Solute transport > carrier-mediated transport > MOP superfamily > MATE family > metabolite transporter (EDS5)
Identifier: 24.2.4.1.2
Parent bin: Solute transport > carrier-mediated transport > MOP superfamily > MATE family
